# Amino acid metabolism > biosynthesis > glutamate family > histidine > ATP phosphoribosyl transferase

Organism: Capsicum annuum
Source: MapMan bin assignment (PLAZA 5.0)

Genes assigned to this bin (1):
- CAN.G798.49

Identifier: 4.1.1.2.2
Parent bin: Amino acid metabolism > biosynthesis > glutamate family > histidine
